# Ether lipid metabolism - Osmia lignaria (orchard mason bee)
KEGG pathway olg00565
Organism: Osmia lignaria (orchard mason bee) (Eukaryotes > Animals > Insects > Hymenoptera)
Projected from a reference pathway through KEGG orthologs, so not all of it need apply to this organism.
Class: Metabolism > Lipid metabolism

Reactions
  O-1-Alk-1-enyl-2-acyl-sn-glycero-3-phosphoethanolamine => 1-(1-Alkenyl)-sn-glycero-3-phosphoethanolamine. O-1-Alk-1-enyl-2-acyl-sn-glycero-3-phosphoethanolamine + H2O <=> 1-(1-Alkenyl)-sn-glycero-3-phosphoethanolamine + Carboxylate (R07379, EC 3.1.1.4). Catalysed by secretory phospholipase A2: 117607860, 117609511, 117610009, 117604797; phospholipase B1, membrane-associated: 117606621; calcium-independent phospholipase A2: 117604607.
  1-(1-Alkenyl)-sn-glycero-3-phosphoethanolamine => 1-(1-Alkenyl)-sn-glycero-3-phosphate. 1-(1-Alkenyl)-sn-glycero-3-phosphoethanolamine + H2O <=> 1-(1-Alkenyl)-sn-glycero-3-phosphate + Ethanolamine (R07388, EC 3.1.4.39). Catalysed by lysophospholipase D: 117605505.
  O-1-Alk-1-enyl-2-acyl-sn-glycero-3-phosphoethanolamine <=> 1-Alkenyl-2-acylglycerol. O-1-Alk-1-enyl-2-acyl-sn-glycero-3-phosphoethanolamine + CMP <=> 1-Alkenyl-2-acylglycerol + CDP-ethanolamine (R07384, EC 2.7.8.1). Catalysed by ethanolaminephosphotransferase: 117608914; choline/ethanolamine phosphotransferase: 117610464.
  O-1-Alk-1-enyl-2-acyl-sn-glycero-3-phosphoethanolamine => 2-Acyl-1-(1-alkenyl)-sn-glycero-3-phosphate. O-1-Alk-1-enyl-2-acyl-sn-glycero-3-phosphoethanolamine + H2O <=> 2-Acyl-1-(1-alkenyl)-sn-glycero-3-phosphate + Ethanolamine (R07385, EC 3.1.4.4). Catalysed by phospholipase D1/2: 117600033; phospholipase D3/4: 117600775.
  1-Alkyl-2-acetyl-sn-glycerol => 2-Acetyl-1-alkyl-sn-glycero-3-phosphocholine. CDP-choline + 1-Alkyl-2-acetyl-sn-glycerol <=> CMP + 2-Acetyl-1-alkyl-sn-glycero-3-phosphocholine (R04321, EC 2.7.8.2). Catalysed by choline/ethanolamine phosphotransferase: 117610464.
  2-Acetyl-1-alkyl-sn-glycero-3-phosphocholine => 1-Organyl-2-lyso-sn-glycero-3-phosphocholine. 2-Acetyl-1-alkyl-sn-glycero-3-phosphocholine + H2O <=> 1-Organyl-2-lyso-sn-glycero-3-phosphocholine + Acetate (R04452, EC 3.1.1.47). Catalysed by platelet-activating factor acetylhydrolase IB subunit alpha: 117608371.
  1-Organyl-2-lyso-sn-glycero-3-phosphocholine => 2-Acetyl-1-alkyl-sn-glycero-3-phosphocholine. Acetyl-CoA + 1-Organyl-2-lyso-sn-glycero-3-phosphocholine <=> CoA + 2-Acetyl-1-alkyl-sn-glycero-3-phosphocholine (R03437, EC 2.3.1.67). Catalysed by lysophosphatidylcholine acyltransferase / lyso-PAF acetyltransferase: 117609281.
  1-Organyl-2-lyso-sn-glycero-3-phosphocholine => 1-Radyl-2-acyl-sn-glycero-3-phosphocholine. Acyl-CoA + 1-Organyl-2-lyso-sn-glycero-3-phosphocholine <=> CoA + 1-Radyl-2-acyl-sn-glycero-3-phosphocholine (R03438, EC 2.3.1.23). Catalysed by lysophosphatidylcholine acyltransferase / lyso-PAF acetyltransferase: 117609281.
  1-Radyl-2-acyl-sn-glycero-3-phosphocholine => 1-Organyl-2-lyso-sn-glycero-3-phosphocholine. 1-Radyl-2-acyl-sn-glycero-3-phosphocholine + H2O <=> 1-Organyl-2-lyso-sn-glycero-3-phosphocholine + Carboxylate (R07387, EC 3.1.1.4). Catalysed by secretory phospholipase A2: 117607860, 117609511, 117610009, 117604797; phospholipase B1, membrane-associated: 117606621; calcium-independent phospholipase A2: 117604607.
  2-Acyl-1-alkyl-sn-glycero-3-phosphate => 1-Alkyl-2-acylglycerol. 2-Acyl-1-alkyl-sn-glycero-3-phosphate + H2O <=> 1-Alkyl-2-acylglycerol + Orthophosphate (R04162, EC 3.1.3.4). Catalysed by phospholipid phosphatase: 117607834, 117604878.
  1-Alkyl-2-acylglycerol => 1-Alkyl-2-acylglycerophosphoethanolamine. CDP-ethanolamine + 1-Alkyl-2-acylglycerol <=> CMP + 1-Alkyl-2-acylglycerophosphoethanolamine (R06364, EC 2.7.8.1). Catalysed by ethanolaminephosphotransferase: 117608914; choline/ethanolamine phosphotransferase: 117610464.
  1-Alkyl-2-acylglycerophosphoethanolamine => O-1-Alk-1-enyl-2-acyl-sn-glycero-3-phosphoethanolamine. 1-Alkyl-2-acylglycerophosphoethanolamine + 2 Ferrocytochrome b5 + Oxygen + 2 H+ <=> O-1-Alk-1-enyl-2-acyl-sn-glycero-3-phosphoethanolamine + 2 Ferricytochrome b5 + 2 H2O (R04571, EC 1.14.19.77). Catalysed by plasmanylethanolamine desaturase: 117606259.
  1-Alkyl-2-acylglycerol => 1-Radyl-2-acyl-sn-glycero-3-phosphocholine. 1-Alkyl-2-acylglycerol + CDP-choline <=> 1-Radyl-2-acyl-sn-glycero-3-phosphocholine + CMP (R07389, EC 2.7.8.2). Catalysed by choline/ethanolamine phosphotransferase: 117610464.
  Acylglycerone phosphate => O-Alkylglycerone phosphate. Acylglycerone phosphate + Long-chain alcohol <=> O-Alkylglycerone phosphate + Long-chain acid anion (R04311, EC 2.5.1.26). Catalysed by alkyldihydroxyacetonephosphate synthase: 117601992.
